Alternate Carbon Metabolism in Desulfofustis glycolicus DSM 9705
Subsystem of EMBL GEMs Desulfofustis glycolicus DSM 9705, a genome-scale metabolic model of Desulfofustis glycolicus DSM 9705. It holds 75 reactions and 71 genes.
The model file names no subsystems; reactions are grouped by the subsystem or pathway that their identifiers have in BiGG, VMH, KEGG or MetaCyc, so a group may be only a fragment of its pathway.

- D-Ribulose 5-phosphate ⇌ D-Arabinose 5-phosphate in the cytosol. Arabinose-5-phosphate isomerase (EC 5.3.1.13), encoded by WP_073374591.1.
- Acetoacetate + Acetyl-CoA → Acetoacetyl-CoA + Acetate in the cytosol. Acetyl-CoA:acetoacetyl-CoA transferase (EC 2.8.3.8), encoded by WP_073372996.1 and WP_073372997.1.
- Acetaldehyde + H2O + Ferredoxin (oxidized form 4:2) → Acetate + 3 H+ + Ferredoxin (reduced form 4:2) in the cytosol. Acetaldehyde:ferredoxin oxidoreductase, encoded by WP_073378216.1.
- Butanal + H2O + Ferredoxin (oxidized form 4:2) ⇌ Butyrate (n-C4:0) + 3 H+ + Ferredoxin (reduced form 4:2) in the cytosol. Butyraldehyde:ferredoxin oxidoreductase, encoded by WP_073378216.1.
- Acetyl-CoA + Butyrate (n-C4:0) → Acetate + Butanoyl-CoA in the cytosol. Acetyl-CoA:butyrate-CoA transferase (EC 2.8.3.8), encoded by WP_073372996.1 and WP_073372997.1.
- 4-Methyl-2-oxopentanoate + Coenzyme A + Ferredoxin (oxidized form 4:2) ⇌ CO2 + H+ + Isovaleryl-CoA + Ferredoxin (reduced form 4:2) in the cytosol. 4-methyl-2-oxopentaoate dehydrogenase (ferredoxin), no gene assigned.
- (S)-3-Methyl-2-oxopentanoate + Coenzyme A + Ferredoxin (oxidized form 4:2) ⇌ CO2 + H+ + 2-Methylbutanoyl-CoA + Ferredoxin (reduced form 4:2) in the cytosol. 3-methyl-2-oxopentanoate dehydrogenase (ferredoxin), no gene assigned.
- Succinyl-CoA + 3-Methylbutanoic acid ⇌ Succinate + Isovaleryl-CoA in the cytosol. 3-oxoacid CoA-transferase (Succinyl-CoA: 3-methylbutanoate), no gene assigned.
- Methylisocitrate ⇌ Pyruvate + Succinate in the cytosol. Methylisocitrate lyase (EC 4.1.3.30), encoded by WP_073372883.1 or WP_073377753.1.
- Propanoyl-CoA + Succinate → Propionate (n-C3:0) + Succinyl-CoA in the cytosol. Propanoyl-CoA: succinate CoA-transferase (EC 2.8.3.1), encoded by WP_073378692.1.
- ATP + Coenzyme A + Propionate (n-C3:0) → ADP + Phosphate + Propanoyl-CoA in the cytosol. Acetate-CoA ligase (ADP-forming) (EC 6.2.1.13), encoded by WP_073374656.1.
- H2O + Oxaloacetate + Propanoyl-CoA → 2-Methylcitrate + Coenzyme A + H+ in the cytosol. 2-methylcitrate synthase (EC 2.3.3.5), no gene assigned.
- 2-Methylcitrate → Cis-2-Methylaconitate + H2O in the cytosol. 2-methylcitrate dehydratase (EC 4.2.1.79), no gene assigned.
- Cis-2-Methylaconitate + H2O ⇌ Methylisocitrate in the cytosol. 2-methylisocitrate dehydratase (EC 4.2.1.99), encoded by WP_073377642.1.
- Phosphate + Propanoyl-CoA → Coenzyme A + Propanoyl phosphate in the cytosol. Phosphate acetyltransferase (EC 2.3.1.8), encoded by WP_073377758.1.
- ADP + Propanoyl phosphate ⇌ ATP + Propionate (n-C3:0) in the cytosol. Propionate kinase (EC 2.7.2.15), encoded by WP_073377760.1.
- Succinyl-CoA → (S)-Methylmalonyl-CoA in the cytosol. Methylmalonyl-CoA mutase, encoded by WP_073375083.1.
- H+ + (S)-Methylmalonyl-CoA → CO2 + Propanoyl-CoA in the cytosol. Methylmalonyl-CoA decarboxylase (EC 4.1.1.9), no gene assigned.
- (R)-Methylmalonyl-CoA ⇌ (S)-Methylmalonyl-CoA in the cytosol. Methylmalonyl-CoA epimerase (EC 5.1.99.1), encoded by WP_073375082.1 or WP_084540609.1.
- Succinyl-CoA → (R)-Methylmalonyl-CoA in the cytosol. Methylmalonyl-CoA mutase (EC 5.4.99.2), encoded by WP_073375083.1.
- N-acetylmuramate 6-phosphate + H2O → N-Acetyl-D-glucosamine 6-phosphate + D-Lactate in the cytosol. N-acetylmuramate 6-phosphate hydrolase (EC 4.2.1.126), no gene assigned.
- Methanol + Nicotinamide adenine dinucleotide ⇌ Formaldehyde + H+ + Nicotinamide adenine dinucleotide - reduced in the cytosol. Alcohol dehydrogenase (methanol) (EC 1.1.1.244), encoded by WP_073374868.1.
- D-Glyceraldehyde + H+ + Nicotinamide adenine dinucleotide - reduced ⇌ Glycerol + Nicotinamide adenine dinucleotide in the cytosol. Alcohol dehydrogenase (glycerol) (EC 1.1.1.72), encoded by WP_073377002.1.
- Glycerol + Nicotinamide adenine dinucleotide → Dihydroxyacetone + H+ + Nicotinamide adenine dinucleotide - reduced in the cytosol. Glycerol dehydrogenase (EC 1.1.1.6), encoded by WP_073372852.1.
- ATP + Glycerol → ADP + Glycerol 3-phosphate + H+ in the cytosol. Glycerol kinase (EC 2.7.1.30), encoded by WP_073373545.1.
- Glycerol 3-phosphate + Nicotinamide adenine dinucleotide phosphate ⇌ Dihydroxyacetone phosphate + H+ + Nicotinamide adenine dinucleotide phosphate - reduced in the cytosol. Glycerol-3-phosphate dehydrogenase (NADP) (EC 1.1.1.94), encoded by WP_073376329.1.
- D-Tagatose 1,6-biphosphate ⇌ Dihydroxyacetone phosphate + Glyceraldehyde 3-phosphate in the cytosol. Tagatose-bisphosphate aldolase (EC 4.1.2.40), no gene assigned.
- Nicotinamide adenine dinucleotide + Butanol ⇌ Butanal + H+ + Nicotinamide adenine dinucleotide - reduced in the cytosol. Alcohol dehydrogenase (butanol) (EC 1.1.1, 1.1.1.-), encoded by WP_073374868.1 or WP_073377002.1.
- Allantoate + 2 H+ + 2 H2O → CO2 + 2 Ammonium + (-)-Ureidoglycolate in the cytosol. Allantoate amidohydrolase (EC 3.5.3.9), encoded by WP_073379287.1 or WP_084540648.1.
- D-Altronate → 2-Dehydro-3-deoxy-D-gluconate + H2O in the cytosol. Altronate hydrolase (EC 4.2.1.7), encoded by WP_073374376.1.
- 2-Dehydro-3-deoxy-D-gluconate + ATP → 2-Dehydro-3-deoxy-D-gluconate 6-phosphate + ADP + H+ in the cytosol. 2-dehydro-3-deoxygluconokinase (EC 2.7.1.45), encoded by WP_073374289.1.
- D Arabinose ⇌ D-Ribulose in the cytosol. L-fucose isomerase (EC 5.3.1.3), encoded by WP_073374678.1.
- L-Arginine + H2O → L-Citrulline + Ammonium in the cytosol. Arginine deiminase (EC 3.5.3.6), encoded by WP_073376892.1.
- H2O + Cyclic diguanosine monophosphate → H+ + 5-Phosphoguanylyl(3->5)guanosine in the cytosol. 3,5-cyclic-nucleotide phosphodiesterase, encoded by WP_073374567.1 or WP_073374825.1 or WP_073376229.1 or WP_073376641.1 or WP_073377682.1 or WP_073378109.1 or WP_073378830.1 or WP_073379453.1 or WP_084540388.1 or WP_084540600.1.
- Cytidine + H2O → Cytosine + D-Ribose in the cytosol. Cytidine hydrolase (EC 3.2.2.8), no gene assigned.
- ATP + D-Ribose → ADP + H+ + Alpha-D-Ribose 5-phosphate in the cytosol. Ribokinase (EC 2.7.1.15), no gene assigned.
- Alpha-D-Ribose 1-phosphate ⇌ Alpha-D-Ribose 5-phosphate in the cytosol. Phosphopentomutase (EC 5.4.2, 5.4.2.2, 5.4.2.7), encoded by WP_073372967.1 or WP_073378523.1.
- Formyl-CoA + Oxalate ⇌ Formate + Oxalyl-CoA in the cytosol. Formyl-CoA Transferase (EC 2.8.3.16), encoded by WP_073373280.1.
- D-Galactarate → 5-Dehydro-4-deoxy-D-glucarate + H2O in the cytosol. Galactarate dehydratase (EC 4.2.1.42), encoded by WP_073374376.1.
- 5-Dehydro-4-deoxy-D-glucarate → 2-Hydroxy-3-oxopropanoate + Pyruvate in the cytosol. 5-dehydro-4-deoxyglucarate aldolase (EC 4.1.2.20), no gene assigned.
- Hydroxypyruvate ⇌ 2-Hydroxy-3-oxopropanoate in the cytosol. Hydroxypyruvate isomerase (EC 5.3.1.22), encoded by WP_073374504.1.
- 2-Hydroxy-3-oxopropanoate + H+ + Nicotinamide adenine dinucleotide - reduced ⇌ (R)-Glycerate + Nicotinamide adenine dinucleotide in the cytosol. Tartronate semialdehyde reductase (EC 1.1.1.60), encoded by WP_073373574.1 or WP_073374506.1 or WP_073378746.1.
- L-Galactonate + Nicotinamide adenine dinucleotide → H+ + Nicotinamide adenine dinucleotide - reduced + D-Tagaturonate in the cytosol. L-galactonate oxidoreductase (EC 1.1.1.), encoded by WP_073373554.1.
- D-Altronate + Nicotinamide adenine dinucleotide ⇌ H+ + Nicotinamide adenine dinucleotide - reduced + D-Tagaturonate in the cytosol. Tagaturonate reductase (EC 1.1.1.58), no gene assigned.
- Galactitol 1-phosphate + Nicotinamide adenine dinucleotide ⇌ H+ + Nicotinamide adenine dinucleotide - reduced + D-Tagatose 6-phosphate in the cytosol. Galactitol-1-phosphate dehydrogenase (EC 1.1.1.251, 1.1.1.), no gene assigned.
- ATP + D-Tagatose 6-phosphate → ADP + H+ + D-Tagatose 1,6-biphosphate in the cytosol. Phosphofructokinase (EC 2.7.1.56), encoded by WP_073379100.1.
- ATP + D-Gluconate → 6-Phospho-D-gluconate + ADP + H+ in the cytosol. Gluconokinase (EC 2.7.1.12), encoded by WP_073375228.1.
- H+ + Hydroxypyruvate + Nicotinamide adenine dinucleotide - reduced → (R)-Glycerate + Nicotinamide adenine dinucleotide in the cytosol. Hydroxypyruvate reductase (NADH) (EC 1.1.1.81), encoded by WP_073373658.1 or WP_073375849.1 or WP_073377405.1.
- Acetyl-CoA + Hexanoate (n-C6:0) → Acetate + Hexanoyl-CoA (n-C6:0CoA) in the cytosol. Acetyl-CoA:hexanoate-CoA transferase (EC 2.8.3.8), encoded by WP_073372996.1 and WP_073372997.1.
- H+ + L-Lactaldehyde + Nicotinamide adenine dinucleotide - reduced ⇌ (S)-Propane-1,2-diol + Nicotinamide adenine dinucleotide in the cytosol. Lacaldehyde reductase (S-propane-1,2-diol forming) (EC 1.1.1.77), encoded by WP_073377002.1.
- D-Malate + Nicotinamide adenine dinucleotide → CO2 + Nicotinamide adenine dinucleotide - reduced + Pyruvate in the cytosol. Malate decarboxylating oxidoreductase (decarboxylating) (EC 1.1.1.83), encoded by WP_073373369.1.
- Trehalose ⇌ Maltose in the cytosol. Maltose trehalose isomerase (EC 5.4.99.16), no gene assigned.
- Maltose + Maltotriose → D-Glucose + Maltotetraose in the cytosol. Amylomaltase (maltotriose) (EC 2.4.1.25), encoded by WP_073378470.1.
- Maltose + Maltotetraose → D-Glucose + Maltopentaose in the cytosol. Amylomaltase (maltotetraose) (EC 2.4.1.25), encoded by WP_073378470.1.
- Maltose + Maltopentaose → D-Glucose + Maltohexaose in the cytosol. Amylomaltase (maltopentaose) (EC 2.4.1.25), encoded by WP_073378470.1.
- Maltose + Maltohexaose → D-Glucose + Maltoheptaose in the cytosol. Amylomaltase (maltohexaose) (EC 2.4.1.25), encoded by WP_073378470.1.
- H2O + Maltoheptaose → D-Glucose + Maltohexaose in the cytosol. Maltodextrin glucosidase (maltoheptaose) (EC 3.2.1.20), no gene assigned.
- Maltohexaose + Phosphate ⇌ D-Glucose 1-phosphate + Maltopentaose in the cytosol. Maltodextrin phosphorylase (maltohexaose) (EC 2.4.1.1), no gene assigned.
- Maltopentaose + Phosphate ⇌ D-Glucose 1-phosphate + Maltotetraose in the cytosol. Maltodextrin phosphorylase (maltopentaose) (EC 2.4.1.1), no gene assigned.
- D-Glucose 1-phosphate ⇌ D-Glucose 6-phosphate in the cytosol. Phosphoglucomutase (EC 5.4.2.5), encoded by WP_073372967.1 or WP_073374597.1 or WP_073378523.1 or WP_084540695.1.
- Alpha-D-Galactose 1-phosphate + UDPglucose ⇌ D-Glucose 1-phosphate + UDPgalactose in the cytosol. UDPglucose--hexose-1-phosphate uridylyltransferase (EC 2.7.7.12), encoded by WP_073377166.1.
- UDPglucose ⇌ UDPgalactose in the cytosol. UDPglucose 4-epimerase (EC 5.1.3.2), encoded by WP_073373037.1 or WP_073377447.1 or WP_073378416.1 or WP_073378686.1.
- H2O + Maltotetraose → D-Glucose + Maltotriose in the cytosol. Maltodextrin glucosidase (maltotetraose), no gene assigned.
- H2O + Maltotriose → D-Glucose + Maltose in the cytosol. Maltodextrin glucosidase (maltotriose) (EC 3.2.1.20), no gene assigned.
- 2-Oxobutanoate + Coenzyme A → Formate + Propanoyl-CoA in the cytosol. 2-Oxobutanoate formate lyase (EC 2.3.1.54), encoded by WP_073373909.1 and WP_073374999.1.
- ATP + Coenzyme A + Phenylacetic acid → AMP + Phenylacetyl-CoA + Diphosphate in the cytosol. Phenylacetate-CoA ligase (EC 6.2.1.30), encoded by WP_073377346.1 or WP_073377354.1 or WP_073378994.1 or WP_073379385.1.
- 2-Phosphoglycolate + H2O → Glycolate + Phosphate in the cytosol. Phosphoglycolate phosphatase (EC 3.1.3.18), encoded by WP_073373181.1 or WP_073374000.1.
- Glycolate + Ubiquinone-8 → Glyoxylate + Ubiquinol-8 in the cytosol. Glycolate oxidase, encoded by WP_073375699.1.
- Glycolate + Menaquinone 8 → Glyoxylate + Menaquinol 8 in the cytosol. Glycolate oxidase, encoded by WP_073375699.1 or (WP_073377756.1 and WP_084540678.1).
- D-Mannose 1-phosphate ⇌ D-Mannose 6-phosphate in the cytosol. Phosphomannomutase (EC 5.4.2.8), encoded by WP_073372967.1 or WP_073377564.1 or WP_073378523.1.
- H2O + Propanal + Ferredoxin (oxidized form 4:2) → 3 H+ + Propionate (n-C3:0) + Ferredoxin (reduced form 4:2) in the cytosol. Propanal:ferredoxin oxidoreductase, encoded by WP_073378216.1.
- H2O + Sucrose → D-Fructose + D-Glucose in the cytosol. Sucrose hydrolyzing enzyme (EC 3.2.1.48), no gene assigned.
- ATP + D-Fructose → ADP + D-Fructose 6-phosphate + H+ in the cytosol. Hexokinase (D-fructose:ATP) (EC 2.7.1.4), encoded by WP_073375102.1.
- D-Xylose ⇌ D-Xylulose in the cytosol. Xylose isomerase (EC 5.3.1.5), no gene assigned.
- ATP + D-Xylulose → ADP + H+ + D-Xylulose 5-phosphate in the cytosol. Xylulokinase (EC 2.7.1.17), encoded by WP_073372859.1.

Genes: WP_073374591.1, WP_073372996.1, WP_073372997.1, WP_073378216.1, WP_073374656.1, WP_073374868.1, WP_073377002.1, WP_073379287.1, WP_084540648.1, WP_073374376.1, WP_073378470.1, WP_073374678.1, WP_073376892.1, WP_073374567.1, WP_073374825.1, WP_073376229.1, WP_073376641.1, WP_073377682.1, WP_073378109.1, WP_073378830.1, WP_073379453.1, WP_084540388.1, WP_084540600.1, WP_073374289.1, WP_073373280.1, WP_073376329.1, WP_073373554.1, WP_073372852.1, WP_073375699.1, WP_073377756.1, WP_084540678.1, WP_073373545.1, WP_073375228.1, WP_073375102.1, WP_073374504.1, WP_073373658.1, WP_073375849.1, WP_073377405.1, WP_073373369.1, WP_073372883.1, WP_073377753.1, WP_073377642.1, WP_073375082.1, WP_084540609.1, WP_073375083.1, WP_073373909.1, WP_073374999.1, WP_073377346.1, WP_073377354.1, WP_073378994.1, WP_073379385.1, WP_073379100.1, WP_073373181.1, WP_073374000.1, WP_073372967.1, WP_073374597.1, WP_073378523.1, WP_084540695.1, WP_073377564.1, WP_073377760.1, WP_073378692.1, WP_073377758.1, WP_073373574.1, WP_073374506.1, WP_073378746.1, WP_073373037.1, WP_073377447.1, WP_073378416.1, WP_073378686.1, WP_073377166.1, WP_073372859.1